Protein homeostasis > ubiquitin-proteasome system > ubiquitin-fold protein conjugation > Cullin-based ubiquitylation complexes > CUL4-DDB1 E3 ubiquitin ligase complexes > COP10-DET1 module
Asparagus officinalis, MapMan bin assignment (PLAZA 5.0)

Identifier: 19.2.2.8.3.3
Parent bin: Protein homeostasis > ubiquitin-proteasome system > ubiquitin-fold protein conjugation > Cullin-based ubiquitylation complexes > CUL4-DDB1 E3 ubiquitin ligase complexes
Child terms with annotated genes: Protein homeostasis > ubiquitin-proteasome system > ubiquitin-fold protein conjugation > Cullin-based ubiquitylation complexes > CUL4-DDB1 E3 ubiquitin ligase complexes > COP10-DET1 module > E2 conjugating enzyme variant component COP10 (1); Protein homeostasis > ubiquitin-proteasome system > ubiquitin-fold protein conjugation > Cullin-based ubiquitylation complexes > CUL4-DDB1 E3 ubiquitin ligase complexes > COP10-DET1 module > regulator component DET1 (1)

Protein homeostasis > ubiquitin-proteasome system > ubiquitin-fold protein conjugation > Cullin-based ubiquitylation complexes > CUL4-DDB1 E3 ubiquitin ligase complexes > COP10-DET1 module > E2 conjugating enzyme variant component COP10 (1):
- evm.TU.AsparagusV1_03.1022.V1.1

Protein homeostasis > ubiquitin-proteasome system > ubiquitin-fold protein conjugation > Cullin-based ubiquitylation complexes > CUL4-DDB1 E3 ubiquitin ligase complexes > COP10-DET1 module > regulator component DET1 (1):
- evm.TU.AsparagusV1_08.310.V1.1
